Lipid IV(A) biosynthesis in Tepidamorphus gemmatus

Class: Glycolipid biosynthesis. Proteins placed by automatic annotation (unreviewed entries).

Sub-pathway: lipid IV(A) from (3R)-3-hydroxytetradecanoyl-[acyl-carrier-protein] and UDP-N-acetyl-alpha-D-glucosamine
Step 1 of 6: acyl-[acyl-carrier-protein]--UDP-N-acetylglucosamine O-acyltransferase (EC 2.3.1.129). Genes: lpxA (EDC22_102283, A0A4R3MHD4)
  a (3R)-hydroxyacyl-[ACP] + UDP-N-acetyl-alpha-D-glucosamine = a UDP-3-O-[(3R)-3-hydroxyacyl]-N-acetyl-alpha-D-glucosamine + holo-[ACP] [RHEA:67812]
Step 2 of 6: UDP-3-O-acyl-N-acetylglucosamine deacetylase (EC 3.5.1.108). Genes: lpxC (EDC22_101377, A0A4V2V015)
  a UDP-3-O-[(3R)-3-hydroxyacyl]-N-acetyl-alpha-D-glucosamine + H2O = a UDP-3-O-[(3R)-3-hydroxyacyl]-alpha-D-glucosamine + acetate [RHEA:67816]
Step 6 of 6: tetraacyldisaccharide 4'-kinase (EC 2.7.1.130). Genes: lpxK (EDC22_106150, A0A4R3MEH1)
  a lipid A disaccharide + ATP = a lipid IVA + ADP + H(+) [RHEA:67840]
